One subsystem of AGORA2 Shewanella halifaxensis HAW EB4, a genome-scale metabolic model of Shewanella halifaxensis HAW EB4, version 2.01: 3 reactions and 5 genes.

1. 1,4-beta-D-Glucan glucohydrolase, reversible, EC 3.2.1.21
   cellobiose + H2O <-> 2 beta D-glucose  (cytosol)
   Genes: Shewanella_halifaxensis_HAW_EB4__.RAST.CDS.1627
   MetaNetX MNXR14507

2. Alpha-Glucosidase, EC 3.2.1.20
   H2O + Maltose -> 2 D-glucose  (cytosol)
   Genes: Shewanella_halifaxensis_HAW_EB4__.RAST.CDS.2818
   KEGG R00028; MetaNetX MNXR101350

3. UDPglucose Pyrophosphohydrolase, EC 3.6.1.45, 3.6.1.8, 3.6.1.9
   H2O + UDPglucose -> D-Glucose 1-phosphate + 2 H+ + UMP  (cytosol)
   Genes: Shewanella_halifaxensis_HAW_EB4__.RAST.CDS.2550 or Shewanella_halifaxensis_HAW_EB4__.RAST.CDS.2381 or Shewanella_halifaxensis_HAW_EB4__.RAST.CDS.3604
   KEGG R00287; MetaNetX MNXR105070

Subsystem: Starch and sucrose metabolism